Organism: Beta vulgaris subsp. vulgaris
Source: MapMan bin assignment (MapMan store resource 534)

Proteolytic core component ClpP1/3-6 (5):
alg63313.1, bv2_027520_fnjk, bv4_080530_qecy, bv5_107950_odst, bv9_217670_xkmg

Non-proteolytic core component ClpR (3):
bv4_075790_ogjm, bv5_105220_qoay, bv8_189650_gotx

Plant-specific stabilizing component ClpT (2):
bv3_055550_hzeg, bv5_101810_whha

Chaperone component ClpC (2):
bv5_113350_qyjf bv8_193070_ndmu

Adaptor component ClpS (1):
bv6_155780_goca

Adaptor component ClpF (1):
bv_000910_pyrf

MapMan bin: Protein homeostasis > proteolysis > serine-type peptidase activities > chloroplast Clp-type protease complex
Identifier: 19.4.2.9
Parent bin: Protein homeostasis > proteolysis > serine-type peptidase activities
Child terms with annotated genes: Protein homeostasis > proteolysis > serine-type peptidase activities > chloroplast Clp-type protease complex > proteolytic core component ClpP1/3-6 (5); Protein homeostasis > proteolysis > serine-type peptidase activities > chloroplast Clp-type protease complex > non-proteolytic core component ClpR (3); Protein homeostasis > proteolysis > serine-type peptidase activities > chloroplast Clp-type protease complex > plant-specific stabilizing component ClpT (2); Protein homeostasis > proteolysis > serine-type peptidase activities > chloroplast Clp-type protease complex > chaperone component ClpC (2); Protein homeostasis > proteolysis > serine-type peptidase activities > chloroplast Clp-type protease complex > adaptor component ClpS (1); Protein homeostasis > proteolysis > serine-type peptidase activities > chloroplast Clp-type protease complex > adaptor component ClpF (1)
